Phosphatidylethanolamine biosynthesis in Drosophila willistoni

Class: Phospholipid metabolism. Proteins placed by automatic annotation (unreviewed entries).

Sub-pathway: phosphatidylethanolamine from CDP-diacylglycerol
Step 2 of 2: phosphatidylserine decarboxylase (EC 4.1.1.65). Genes: Dwil\GK11150 (Dwil_GK11150, B4NBP0)
  a 1,2-diacyl-sn-glycero-3-phospho-L-serine + H(+) = a 1,2-diacyl-sn-glycero-3-phosphoethanolamine + CO2 [RHEA:20828]

Not placed at a step:
Other members. Genes: Dwil\GK14544 (Dwil_GK14544, B4MX18)
